MapMan bin: RNA processing > RNA modification > N6-threonylcarbamoylation > KEOPS/EKC threonylcarbamoyl-AMP synthase complex
Species: Quercus lobata
Database: MapMan bin assignment (PLAZA 5.0)
Identifier: 16.5.2.2
Parent bin: RNA processing > RNA modification > N6-threonylcarbamoylation
Child terms with annotated genes: RNA processing > RNA modification > N6-threonylcarbamoylation > KEOPS/EKC threonylcarbamoyl-AMP synthase complex > component KAE1 (2); RNA processing > RNA modification > N6-threonylcarbamoylation > KEOPS/EKC threonylcarbamoyl-AMP synthase complex > component BUD32 (3); RNA processing > RNA modification > N6-threonylcarbamoylation > KEOPS/EKC threonylcarbamoyl-AMP synthase complex > component CGI121 (1); RNA processing > RNA modification > N6-threonylcarbamoylation > KEOPS/EKC threonylcarbamoyl-AMP synthase complex > component PCC1 (1)

RNA processing > RNA modification > N6-threonylcarbamoylation > KEOPS/EKC threonylcarbamoyl-AMP synthase complex > component KAE1 (2):
LOC115953543, QL10p049056

RNA processing > RNA modification > N6-threonylcarbamoylation > KEOPS/EKC threonylcarbamoyl-AMP synthase complex > component BUD32 (3):
- LOC115978564 (EKC/KEOPS complex subunit TP53RK-like)
- QL01p011010
- QL12p020786

RNA processing > RNA modification > N6-threonylcarbamoylation > KEOPS/EKC threonylcarbamoyl-AMP synthase complex > component CGI121 (1):
- LOC115967663 (EKC/KEOPS complex subunit tprkb-like protein)

RNA processing > RNA modification > N6-threonylcarbamoylation > KEOPS/EKC threonylcarbamoyl-AMP synthase complex > component PCC1 (1):
- LOC115959405 (transcription factor)
